Mrpl38
Organism: Rattus norvegicus (translated from human by orthology)
Identifier: A0A8I6AKK5

Regulation collected from pathway and interaction resources:
- Binding partners, no direction known: A6HV52 [HINT, IntAct; PMID 33961781, 23455924]; A6I5R7 [HPRD, SPIKE; PMID 16169070]; A6JE40 [HPRD, SPIKE; PMID 16169070]; Gadd45gip1 [HINT, HuRI, IntAct; PMID 33961781, 32296183]; Mrpl18 [HINT, HuRI, IntAct; PMID 25278503, 28892042, 30962385, 32737313, 32812867, 33243891, 33602856, 33910005, 33961781, 34127662, 34135318, 34135319, 34135320, 34315873, 34609277, 35177605, 35676484, 37141370, 37503168, 38042949, 32296183]; Prim1 [HPRD, SPIKE; PMID 16169070]